A KEGG organism pathway
Organism: Plasmodium chabaudi (Eukaryotes > Protists > Alveolates > Apicomplexans)
The steps and any description are KEGG's general ones. This genome's genes are matched to them by orthology.
Only part of this genome's gene assignments is listed here.

Genes
  PCHAS_0826500: protein phosphatase-beta, putative [K04382; EC 3.1.3.16]
  PCHAS_1029100: serine/threonine protein phosphatase PP1, putative [K06269; EC 3.1.3.16]
  PCHAS_1037000: RNA-binding protein 8A, putative [K12876]
  PCHAS_0624400: mago nashi protein homologue, putative [K12877]
  PCHAS_0410000: pre-mRNA splicing factor, putative [K13171]
  PCHAS_1204400: regulator of nonsense transcripts 1, putative [K14326; EC 5.6.2.5, 5.6.2.3]
  PCHAS_0826900: armadillo repeat protein, putative [K14327]
  PCHAS_1119200: cleavage stimulation factor subunit 1, putative [K14406]
  PCHAS_1326000: ATP-dependent RNA helicase DBP5, putative [K18655; EC 5.6.2.7]

This pathway is mRNA surveillance pathway - Plasmodium chabaudi.
KEGG pathway pcb03015
Class: Genetic Information Processing > Translation
